L-tryptophan degradation via kynurenine pathway in Pteropus vampyrus

Class: Amino-acid degradation. Proteins placed by automatic annotation (unreviewed entries).

Sub-pathway: L-kynurenine from L-tryptophan
Step 1 of 2: tryptophan 2,3-dioxygenase (EC 1.13.11.11). Genes: TDO2 (A0A6P3Q3L1)
  L-tryptophan + O2 = N-formyl-L-kynurenine [RHEA:24536]
Step 2 of 2: arylformamidase (EC 3.5.1.9). Genes: AFMID (A0A6P3Q7H3)
  N-formyl-L-kynurenine + H2O = L-kynurenine + formate + H(+) [RHEA:13009]
